Prephenate biosynthesis in Mesobacillus foraminis

Class: Metabolic intermediate biosynthesis. Proteins placed by automatic annotation (unreviewed entries).

Sub-pathway: prephenate from chorismate
Step 1 of 1: chorismate mutase (EC 5.4.99.5). Genes: EV146_109204 (A0A4R2B8Z9)
  chorismate = prephenate [RHEA:13897]
